A KEGG organism pathway
Organism: Cucurbita maxima (winter squash) (Eukaryotes > Plants > Eudicots > Cucumber family)
The steps and any description are KEGG's general ones. This genome's genes are matched to them by orthology.

[Reaction sequence 1]
Step 1: D-Glyceraldehyde 3-phosphate + Pyruvate <=> 1-Deoxy-D-xylulose 5-phosphate. Pyruvate + D-Glyceraldehyde 3-phosphate <=> 1-Deoxy-D-xylulose 5-phosphate + CO2 (R05636, EC 2.2.1.7). Catalysed by 1-deoxy-D-xylulose-5-phosphate synthase: 111496153, 111483112, 111494847, 111472028, 111499152.
Step 2: 1-Deoxy-D-xylulose 5-phosphate => 2-C-Methyl-D-erythritol 4-phosphate. 2-C-Methyl-D-erythritol 4-phosphate + NADP+ <=> 1-Deoxy-D-xylulose 5-phosphate + NADPH + H+ (R05688, EC 1.1.1.267). Catalysed by 1-deoxy-D-xylulose-5-phosphate reductoisomerase: 111485635.
Step 3: 2-C-Methyl-D-erythritol 4-phosphate => 4-(Cytidine 5'-diphospho)-2-C-methyl-D-erythritol. 2-C-Methyl-D-erythritol 4-phosphate + CTP <=> 4-(Cytidine 5'-diphospho)-2-C-methyl-D-erythritol + Diphosphate (R05633, EC 2.7.7.60). Catalysed by 2-C-methyl-D-erythritol 4-phosphate cytidylyltransferase: 111483126.
Step 4: 4-(Cytidine 5'-diphospho)-2-C-methyl-D-erythritol => 2-Phospho-4-(cytidine 5'-diphospho)-2-C-methyl-D-erythritol. 4-(Cytidine 5'-diphospho)-2-C-methyl-D-erythritol + ATP <=> 2-Phospho-4-(cytidine 5'-diphospho)-2-C-methyl-D-erythritol + ADP (R05634, EC 2.7.1.148). Catalysed by 4-diphosphocytidyl-2-C-methyl-D-erythritol kinase: 111467031, 111485475.
Step 5: 2-Phospho-4-(cytidine 5'-diphospho)-2-C-methyl-D-erythritol => 2-C-Methyl-D-erythritol 2,4-cyclodiphosphate. 2-Phospho-4-(cytidine 5'-diphospho)-2-C-methyl-D-erythritol <=> 2-C-Methyl-D-erythritol 2,4-cyclodiphosphate + CMP (R05637, EC 4.6.1.12). Catalysed by 2-C-methyl-D-erythritol 2,4-cyclodiphosphate synthase: 111481338.
Step 6: 2-C-Methyl-D-erythritol 2,4-cyclodiphosphate => 1-Hydroxy-2-methyl-2-butenyl 4-diphosphate. 2-C-Methyl-D-erythritol 2,4-cyclodiphosphate + 2 Reduced ferredoxin <=> 1-Hydroxy-2-methyl-2-butenyl 4-diphosphate + H2O + 2 Oxidized ferredoxin (R08689, EC 1.17.7.1). Catalysed by (E)-4-hydroxy-3-methylbut-2-enyl-diphosphate synthase: 111469429, 111493449. Alternatively: 1-Hydroxy-2-methyl-2-butenyl 4-diphosphate + H2O + Oxidized flavodoxin <=> 2-C-Methyl-D-erythritol 2,4-cyclodiphosphate + Reduced flavodoxin (R10859, EC 1.17.7.3). Catalysed by (E)-4-hydroxy-3-methylbut-2-enyl-diphosphate synthase: 111469429, 111493449.
Step 7: 1-Hydroxy-2-methyl-2-butenyl 4-diphosphate => Isopentenyl diphosphate. 1-Hydroxy-2-methyl-2-butenyl 4-diphosphate + 2 Reduced ferredoxin + 2 H+ <=> Isopentenyl diphosphate + 2 Oxidized ferredoxin + H2O (R05884, EC 1.17.7.4). Catalysed by 4-hydroxy-3-methylbut-2-en-1-yl diphosphate reductase: 111470927, 111484238.
Step 8: Isopentenyl diphosphate <=> Dimethylallyl diphosphate (R01123, EC 5.3.3.2). Catalysed by isopentenyl-diphosphate Delta-isomerase: 111498624, 111492033, 111485818.

[Reaction sequence 2]
Step 1: Acetyl-CoA <=> Acetoacetyl-CoA. 2 Acetyl-CoA <=> CoA + Acetoacetyl-CoA (R00238, EC 2.3.1.9). Catalysed by acetyl-CoA C-acetyltransferase: 111468204, 111486473, 111471655.
Step 2: Acetoacetyl-CoA + Acetyl-CoA => (S)-3-Hydroxy-3-methylglutaryl-CoA. (S)-3-Hydroxy-3-methylglutaryl-CoA + CoA <=> Acetyl-CoA + H2O + Acetoacetyl-CoA (R01978, EC 2.3.3.10). Catalysed by hydroxymethylglutaryl-CoA synthase: 111465024, 111498400.
Step 3: (S)-3-Hydroxy-3-methylglutaryl-CoA => (R)-Mevalonate. (R)-Mevalonate + CoA + 2 NADP+ <=> (S)-3-Hydroxy-3-methylglutaryl-CoA + 2 NADPH + 2 H+ (R02082, EC 1.1.1.34). Catalysed by hydroxymethylglutaryl-CoA reductase (NADPH): 111468156, 111469777, 111483921, 111486441, 111493947.
Step 4: (R)-Mevalonate => (R)-5-Phosphomevalonate. ATP + (R)-Mevalonate <=> ADP + (R)-5-Phosphomevalonate (R02245, EC 2.7.1.36). Catalysed by mevalonate kinase: 111465579, 111487302, 111493596.
Step 5: (R)-5-Phosphomevalonate => (R)-5-Diphosphomevalonate. ATP + (R)-5-Phosphomevalonate <=> ADP + (R)-5-Diphosphomevalonate (R03245, EC 2.7.4.2). Catalysed by phosphomevalonate kinase: 111498684, 111466832.
Step 6: (R)-5-Diphosphomevalonate => Isopentenyl diphosphate. ATP + (R)-5-Diphosphomevalonate <=> ADP + Orthophosphate + Isopentenyl diphosphate + CO2 (R01121, EC 4.1.1.33). Catalysed by diphosphomevalonate decarboxylase: 111467606, 111479145.
Step 7: Isopentenyl diphosphate <=> Dimethylallyl diphosphate. Reaction R01123 (111498624, 111492033, 111485818), as in step 8 of reaction sequence 1.

[Reaction sequence 3]
Step 1: Dimethylallyl diphosphate + Isopentenyl diphosphate => Geranyl diphosphate. Dimethylallyl diphosphate + Isopentenyl diphosphate <=> Diphosphate + Geranyl diphosphate (R01658, EC 2.5.1.1). Catalysed by farnesyl diphosphate synthase: 111480625, 111471661; geranylgeranyl diphosphate synthase, type II: 111475905, 111497495, 111470365, 111486485; geranyl diphosphate synthase: 111477757.
Step 2: Geranyl diphosphate + Isopentenyl diphosphate => trans,trans-Farnesyl diphosphate. Geranyl diphosphate + Isopentenyl diphosphate <=> Diphosphate + trans,trans-Farnesyl diphosphate (R02003, EC 2.5.1.10). Catalysed by farnesyl diphosphate synthase: 111480625, 111471661; geranylgeranyl diphosphate synthase, type II: 111475905, 111497495, 111470365, 111486485.
Step 3: trans,trans-Farnesyl diphosphate + Isopentenyl diphosphate => Geranylgeranyl diphosphate. trans,trans-Farnesyl diphosphate + Isopentenyl diphosphate <=> Diphosphate + Geranylgeranyl diphosphate (R02061, EC 2.5.1.29). Catalysed by geranylgeranyl diphosphate synthase, type II: 111475905, 111497495, 111470365, 111486485.

[Further reactions]
- Isopentenyl phosphate => Isopentenyl diphosphate. ATP + Isopentenyl phosphate <=> ADP + Isopentenyl diphosphate (R10093, EC 2.7.4.26). Catalysed by isopentenyl phosphate kinase: 111493614.
- 1-Hydroxy-2-methyl-2-butenyl 4-diphosphate => Dimethylallyl diphosphate. Dimethylallyl diphosphate + 2 Oxidized ferredoxin + H2O <=> 1-Hydroxy-2-methyl-2-butenyl 4-diphosphate + 2 Reduced ferredoxin + 2 H+ (R08210, EC 1.17.7.4). Catalysed by 4-hydroxy-3-methylbut-2-en-1-yl diphosphate reductase: 111470927, 111484238.
- Geranyl diphosphate => all-trans-Nonaprenyl diphosphate. Geranyl diphosphate + 7 Isopentenyl diphosphate <=> all-trans-Nonaprenyl diphosphate + 7 Diphosphate (R09250, EC 2.5.1.84). Catalysed by all-trans-nonaprenyl-diphosphate synthase: 111480364, 111482773.
- trans,trans-Farnesyl diphosphate => ditrans,polycis-Polyprenyl diphosphate. trans,trans-Farnesyl diphosphate + n Isopentenyl diphosphate <=> ditrans,polycis-Polyprenyl diphosphate + n Diphosphate (R05556, EC 2.5.1.87). Catalysed by ditrans,polycis-polyprenyl diphosphate synthase: 111470589, 111499983, 111484510, 111484292.
- (2E,6E)-Farnesol => trans,trans-Farnesyl phosphate. (2E,6E)-Farnesol + CTP <=> trans,trans-Farnesyl phosphate + CDP (R09849, EC 2.7.1.216). Catalysed by farnesol kinase: 111469454, 111493313.
- trans,trans-Farnesyl diphosphate => S-Farnesyl protein. trans,trans-Farnesyl diphosphate + Protein-cysteine <=> S-Farnesyl protein + Diphosphate (R09844, EC 2.5.1.58). Catalysed by protein farnesyltransferase subunit beta: 111481524; protein farnesyltransferase/geranylgeranyltransferase type-1 subunit alpha: 111479431.
- S-Farnesyl protein => Protein C-terminal S-farnesyl-L-cysteine. S-Farnesyl protein + H2O <=> Protein C-terminal S-farnesyl-L-cysteine + Peptide (R09845, EC 3.4.24.84). Catalysed by STE24 endopeptidase: 111479583, 111473275; intramembrane prenyl-peptidase: 111498632.
- Protein C-terminal S-farnesyl-L-cysteine => Protein C-terminal S-farnesyl-L-cysteine methyl ester. S-Adenosyl-L-methionine + Protein C-terminal S-farnesyl-L-cysteine <=> S-Adenosyl-L-homocysteine + Protein C-terminal S-farnesyl-L-cysteine methyl ester (R04496, EC 2.1.1.100). Catalysed by protein-S-isoprenylcysteine O-methyltransferase: 111486321, 111499352.
- Protein C-terminal S-farnesyl-L-cysteine methyl ester => Protein C-terminal S-farnesyl-L-cysteine. Protein C-terminal S-farnesyl-L-cysteine + Methanol <=> Protein C-terminal S-farnesyl-L-cysteine methyl ester + H2O (R09846, EC 3.1.1.-). Catalysed by prenylcysteine alpha-carboxyl methylesterase: 111472826, 111493009, 111482152, 111477934.
- Farnesylcysteine => 2-trans,6-trans-Farnesal. Farnesylcysteine + Oxygen + H2O <=> 2-trans,6-trans-Farnesal + L-Cysteine + Hydrogen peroxide (R09562, EC 1.8.3.5, 1.8.3.6). Catalysed by prenylcysteine oxidase / farnesylcysteine lyase: 111467195.
- (2E,6E)-Farnesol <=> 2-trans,6-trans-Farnesal. (2E,6E)-Farnesol + NAD+ <=> 2-trans,6-trans-Farnesal + NADH + H+ (R10412, EC 1.1.1.354). Catalysed by NAD+-dependent farnesol dehydrogenase: 111481147.
- Geranylgeranyl diphosphate => Phytyl diphosphate. Geranylgeranyl diphosphate + 3 H+ + 3 NADPH <=> Phytyl diphosphate + 3 NADP+ (R02063, EC 1.3.1.83). Catalysed by geranylgeranyl diphosphate/geranylgeranyl-bacteriochlorophyllide a reductase: 111471190, 111484810, 111483717.
- Geranylgeranyl diphosphate => all-trans-Nonaprenyl diphosphate. Geranylgeranyl diphosphate + 5 Isopentenyl diphosphate <=> all-trans-Nonaprenyl diphosphate + 5 Diphosphate (R09251, EC 2.5.1.85). Catalysed by all-trans-nonaprenyl-diphosphate synthase: 111480364, 111482773.

[Compounds on the reference map, across all species]
Pyruvate; Acetyl-CoA; D-Glyceraldehyde 3-phosphate; Isopentenyl diphosphate; Dimethylallyl diphosphate; Acetoacetyl-CoA; Geranyl diphosphate; Geranylgeranyl diphosphate; (S)-3-Hydroxy-3-methylglutaryl-CoA; (R)-Mevalonate; trans,trans-Farnesyl diphosphate; (R)-5-Phosphomevalonate; (2E,6E)-Farnesol; (R)-5-Diphosphomevalonate; all-trans-Hexaprenyl diphosphate; cis-1,4-Polyisoprene; 2-trans,6-trans-Farnesal; all-trans-Nonaprenyl diphosphate; all-trans-Octaprenyl diphosphate; all-trans-Heptaprenyl diphosphate; Protein C-terminal S-farnesyl-L-cysteine; di-trans,poly-cis-Undecaprenyl diphosphate; Protein C-terminal S-farnesyl-L-cysteine methyl ester; Phytyl diphosphate; ditrans,polycis-Polyprenyl diphosphate; Polyprenol; 2-C-Methyl-D-erythritol 4-phosphate; 4-(Cytidine 5'-diphospho)-2-C-methyl-D-erythritol; 2-Phospho-4-(cytidine 5'-diphospho)-2-C-methyl-D-erythritol; 1-Deoxy-D-xylulose 5-phosphate; 2-C-Methyl-D-erythritol 2,4-cyclodiphosphate; 1-Hydroxy-2-methyl-2-butenyl 4-diphosphate; Isoprene; 2-cis,6-trans-Farnesyl diphosphate; all-trans-Decaprenyl diphosphate; trans,octacis-Decaprenyl diphosphate; Farnesylcysteine; 2-cis,6-cis-Farnesyl diphosphate; tritrans,heptacis-Undecaprenyl diphosphate; trans,polycis-Polyprenyl diphosphate; S-Farnesyl protein; trans,trans-Farnesyl phosphate; Isopentenyl phosphate; (R)-Mevalonate 3-phosphate; (R)-Mevalonate 3,5-bisphosphate; trans-Anhydromevalonate 5-phosphate

This pathway is Terpenoid backbone biosynthesis - Cucurbita maxima (winter squash).
KEGG pathway cmax00900
Class: Metabolism > Metabolism of terpenoids and polyketides

Terpenoids, also known as isoprenoids, are a large class of natural products consisting of isoprene (C5) units. There are two biosynthetic pathways, the mevalonate pathway and the non-mevalonate pathway or the MEP/DOXP pathway, for the terpenoid building blocks: isopentenyl diphosphate (IPP) and dimethylallyl diphosphate (DMAPP). The action of prenyltransferases then generates higher-order building blocks: geranyl diphosphate (GPP), farsenyl diphosphate (FPP), and geranylgeranyl diphosphate (GGPP), which are the precursors of monoterpenoids (C10), sesquiterpenoids (C15), and diterpenoids (C20), respectively. Condensation of these building blocks gives rise to the precursors of sterols (C30) and carotenoids (C40). The MEP/DOXP pathway is absent in higher animals and fungi, but in green plants the MEP/DOXP and mevalonate pathways co-exist in separate cellular compartments. The MEP/DOXP pathway, operating in the plastids, is responsible for the formation of essential oil monoterpenes and linalyl acetate, some sesquiterpenes, diterpenes, and carotenoids and phytol. The mevalonate pathway, operating in the cytosol, gives rise to triterpenes, sterols, and most sesquiterpenes.

[Modules complete in this genome]
- C10-C20 isoprenoid biosynthesis, bacteria (M00364)
- C10-C20 isoprenoid biosynthesis, plants (M00366)
- C5 isoprenoid biosynthesis, mevalonate pathway (M00095)
- C5 isoprenoid biosynthesis, non-mevalonate pathway (M00096)

[Related pathways]
- Glycolysis / Gluconeogenesis; Steroid biosynthesis; Ubiquinone and other terpenoid-quinone biosynthesis; Cysteine and methionine metabolism; N-Glycan biosynthesis; Monoterpenoid biosynthesis; Diterpenoid biosynthesis; Carotenoid biosynthesis; Zeatin biosynthesis; Sesquiterpenoid and triterpenoid biosynthesis
